A KEGG organism pathway
Organism: Fuscovulum ytuae (Prokaryotes > Bacteria > Alphaproteobacteria > Fuscovulum)
Derived from the reference map by orthology, which does not show that the pathway is active here.
Only part of this genome's gene assignments is listed here.

[Reactions]
* 2,5-Dihydroxypyridine => N-Formylmaleamic acid. 2,5-Dihydroxypyridine + Oxygen <=> N-Formylmaleamic acid (R09125, EC 1.13.11.9). Catalysed by 2,5-dihydroxypyridine 5,6-dioxygenase: QF092_07150.
* Nicotinate D-ribonucleotide <=> Deamino-NAD+. ATP + Nicotinate D-ribonucleotide <=> Diphosphate + Deamino-NAD+ (R03005, EC 2.7.7.18). Catalysed by nicotinate-nucleotide adenylyltransferase: QF092_09340.
* Deamino-NAD+ => NAD+. ATP + Deamino-NAD+ + Ammonia <=> AMP + Diphosphate + NAD+ (R00189, EC 6.3.1.5). Catalysed by NAD+ synthase: QF092_18225.
* Succinate semialdehyde => Succinate. Succinate semialdehyde + NAD+ + H2O <=> Succinate + NADH + H+ (R00713, EC 1.2.1.16). Catalysed by succinate-semialdehyde dehydrogenase / glutarate-semialdehyde dehydrogenase: QF092_11950, QF092_16160, QF092_18960.
* Succinate semialdehyde => Succinate. Succinate semialdehyde + NADP+ + H2O <=> Succinate + NADPH + H+ (R00714, EC 1.2.1.16, 1.2.1.79). Catalysed by succinate-semialdehyde dehydrogenase / glutarate-semialdehyde dehydrogenase: QF092_11950, QF092_16160, QF092_18960.
* 6-Hydroxynicotinate => 6-Oxo-1,4,5,6-tetrahydronicotinate. 6-Hydroxynicotinate + Reduced ferredoxin <=> 6-Oxo-1,4,5,6-tetrahydronicotinate + Oxidized ferredoxin (R03164, EC 1.3.7.1). Catalysed by 6-hydroxynicotinate reductase: QF092_19400.
* Nicotinate D-ribonucleotide <=> Nicotinate. Nicotinate D-ribonucleotide + Diphosphate + ADP + Orthophosphate <=> Nicotinate + 5-Phospho-alpha-D-ribose 1-diphosphate + ATP + H2O + H+ (R01724, EC 6.3.4.21). Catalysed by nicotinate phosphoribosyltransferase: pncB (QF092_11245).
* Nicotinate D-ribonucleotide => Nicotinate D-ribonucleoside. Nicotinate D-ribonucleotide + H2O <=> Nicotinate D-ribonucleoside + Orthophosphate (R03346, EC 3.1.3.5). Catalysed by 5'/3'-nucleotidase: surE (QF092_01815); 5'-nucleotidase / UDP-sugar diphosphatase: QF092_18105.
* Nicotinate D-ribonucleoside <=> Nicotinate. Nicotinate D-ribonucleoside + Orthophosphate <=> Nicotinate + alpha-D-Ribose 1-phosphate + H+ (R02295, EC 2.4.2.1). Catalysed by purine-nucleoside phosphorylase: QF092_09585; purine-nucleoside phosphorylase: deoD (QF092_18055).
* Deamino-NAD+ => Nicotinate D-ribonucleotide. Deamino-NAD+ + H2O <=> AMP + Nicotinate D-ribonucleotide (R03004, EC 3.6.1.22, 3.6.1.9). Catalysed by NAD+ diphosphatase: nudC (QF092_15000); nucleoside triphosphate diphosphatase: mazG (QF092_02770).
* Nicotinamide => Nicotinate. Nicotinamide + H2O <=> Nicotinate + Ammonia (R01268, EC 3.5.1.19). Catalysed by nicotinamidase/pyrazinamidase: pncA (QF092_11240).
* NAD+ => Nicotinamide D-ribonucleotide. NAD+ + H2O <=> AMP + Nicotinamide D-ribonucleotide (R00103, EC 3.6.1.22, 3.6.1.9). Catalysed by NAD+ diphosphatase: nudC; nucleoside triphosphate diphosphatase: mazG.
* Nicotinamide D-ribonucleotide <=> NAD+. ATP + Nicotinamide D-ribonucleotide <=> Diphosphate + NAD+ (R00137, EC 2.7.7.18). Catalysed by nicotinate-nucleotide adenylyltransferase: QF092_09340.
* NAD+ => NADP+. ATP + NAD+ <=> ADP + NADP+ (R00104, EC 2.7.1.23). Catalysed by NAD+ kinase: QF092_18450.
* NAD+ <=> NADP+. NADPH + NAD+ + H+ <=> NADP+ + NADH + H+ (R13176, EC 7.1.1.1). Catalysed by proton-translocating NAD(P)+ transhydrogenase subunit alpha: QF092_06460; proton-translocating NAD(P)+ transhydrogenase subunit beta: QF092_06455.
* Nicotinamide D-ribonucleotide => Nicotinate D-ribonucleotide. Nicotinamide D-ribonucleotide + H2O <=> Nicotinate D-ribonucleotide + Ammonia (R02322, EC 3.5.1.42). Catalysed by nicotinamide-nucleotide amidase: QF092_04205.
* Nicotinamide D-ribonucleotide => Nicotinamide-beta-riboside. Nicotinamide D-ribonucleotide + H2O <=> Nicotinamide-beta-riboside + Orthophosphate (R02323, EC 3.1.3.5). Catalysed by 5'/3'-nucleotidase: surE; 5'-nucleotidase / UDP-sugar diphosphatase: QF092_18105.
* Nicotinamide-beta-riboside <=> Nicotinamide. Nicotinamide-beta-riboside + Orthophosphate <=> Nicotinamide + alpha-D-Ribose 1-phosphate (R02294, EC 2.4.2.1). Catalysed by purine-nucleoside phosphorylase: QF092_09585; purine-nucleoside phosphorylase: deoD.

The pathway described above: Nicotinate and nicotinamide metabolism - Fuscovulum ytuae
KEGG pathway fyt00760
Class: Metabolism > Metabolism of cofactors and vitamins
